Organism: Serpentinimonas raichei A1, genome GCF_000828895.1 (Betaproteobacteria); 8 of 9 orthologous groups of one pathway present.

- FolE, GTP cyclohydrolase I (COG0302; EC 3.5.4.16): SRAA_RS04170 (WP_045531152.1, 241 aa)
  GTP + H2O = 7,8-dihydroneopterin 3'-triphosphate + formate + H(+)
- NIF3, GTP cyclohydrolase II (COG0327; EC 3.5.4.16): SRAA_RS08140 (WP_045532010.1, 268 aa)
  GTP + H2O = 7,8-dihydroneopterin 3'-triphosphate + formate + H(+)
- PhoA, Alkaline phosphatase (COG1785; EC 3.1.3.1): SRAA_RS09315 (WP_052467543.1, 598 aa), SRAA_RS09320 (WP_052467544.1, 577 aa)
  a phosphate monoester + H2O = an alcohol + phosphate
- FolB, Dihydroneopterin aldolase (COG1539; EC 4.1.2.25): SRAA_RS08765 (WP_045532176.1, 146 aa), SRAA_RS08770 (WP_045532178.1, 131 aa)
  7,8-dihydroneopterin = 6-hydroxymethyl-7,8-dihydropterin + glycolaldehyde
- FolK, 7,8-dihydro-6-hydroxymethylpterin-pyrophosphokinase (COG0801; EC 2.7.6.3): SRAA_RS08650 (WP_231849278.1, 157 aa)
  6-hydroxymethyl-7,8-dihydropterin + ATP = (7,8-dihydropterin-6-yl)methyl diphosphate + AMP + H(+)
- FolP, Dihydropteroate synthase (COG0294; EC 2.5.1.15): SRAA_RS03435 (WP_045533212.1, 266 aa)
  (7,8-dihydropterin-6-yl)methyl diphosphate + 4-aminobenzoate = 7,8-dihydropteroate + diphosphate
- FolC, Folylpolyglutamate synthase/Dihydrofolate synthase (COG0285; EC 6.3.2.12;EC 6.3.2.17): SRAA_RS07415 (WP_045531819.1, 451 aa)
  7,8-dihydropteroate + L-glutamate + ATP = 7,8-dihydrofolate + ADP + phosphate + H(+); (6S)-5,6,7,8-tetrahydrofolyl-(gamma-L-Glu)(n) + L-glutamate + ATP = (6S)-5,6,7,8-tetrahydrofolyl-(gamma-L-Glu)(n+1) + ADP + phosphate + H(+)
- FolA, Dihydrofolate reductase (COG0262; EC 1.5.1.3): SRAA_RS07785 (WP_231849274.1, 179 aa)
  (6S)-5,6,7,8-tetrahydrofolate + NADP(+) = 7,8-dihydrofolate + NADPH + H(+)
Not found in this genome: FolE2 (COG1469)

Pathway or system: Folate biosynthesis.
